Multi-process regulation > G-protein-dependent signalling > heterotrimeric G-protein complex
Sorghum bicolor, MapMan bin assignment (PLAZA 5.0)

Identifier: 27.9.2
Parent bin: Multi-process regulation > G-protein-dependent signalling
Child terms with annotated genes: Multi-process regulation > G-protein-dependent signalling > heterotrimeric G-protein complex > canonical component alpha (GPA) (1); Multi-process regulation > G-protein-dependent signalling > heterotrimeric G-protein complex > non-canonical component alpha (XLG) (3); Multi-process regulation > G-protein-dependent signalling > heterotrimeric G-protein complex > component beta (1); Multi-process regulation > G-protein-dependent signalling > heterotrimeric G-protein complex > component gamma (5)

Multi-process regulation > G-protein-dependent signalling > heterotrimeric G-protein complex > canonical component alpha (GPA) (1):
LOC8082019

Multi-process regulation > G-protein-dependent signalling > heterotrimeric G-protein complex > non-canonical component alpha (XLG) (3):
- LOC8066472 (extra-large guanine nucleotide-binding protein 3)
- LOC8066894 (extra-large guanine nucleotide-binding protein 3)
- LOC8069724 (extra-large guanine nucleotide-binding protein 1)

Multi-process regulation > G-protein-dependent signalling > heterotrimeric G-protein complex > component beta (1):
LOC8054193

Multi-process regulation > G-protein-dependent signalling > heterotrimeric G-protein complex > component gamma (5):
- LOC8080637 (keratin-associated protein 5-2)
- LOC8062241 (guanine nucleotide-binding protein subunit gamma 1)
- LOC8080425 (guanine nucleotide-binding protein subunit gamma 3)
- LOC8062748 (keratin-associated protein 5-1)
- LOC8069946 (guanine nucleotide-binding protein subunit gamma 2)
